Organism: Pseudodesulfovibrio aespoeensis Aspo-2, genome GCF_000176915.2 (Thermodesulfobacteriota); 5 of 6 orthologous groups of one pathway present.

- GlnA, Glutamine synthetase (COG0174; EC 6.3.1.2): DAES_RS05685 (WP_013514083.1, 458 aa), DAES_RS16455 (WP_013516168.1, 447 aa)
- GltB1, Glutamate synthase domain 1 (COG0067; EC 1.4.1.13): DAES_RS07670 (WP_013514468.1, 365 aa), DAES_RS09870 (WP_013514877.1, 378 aa)
- GltB2, Glutamate synthase domain 2 (COG0069; EC 1.4.1.13): DAES_RS07655 (WP_013514465.1, 508 aa), DAES_RS09865 (WP_013514876.1, 544 aa), DAES_RS14690 (WP_013515825.1, 541 aa)
- GltB3, Glutamate synthase domain 3 (COG0070; EC 1.4.1.13): DAES_RS07675 (WP_013514469.1, 252 aa), DAES_RS09860 (WP_013514875.1, 775 aa)
- GltD, NADPH-dependent glutamate synthase small chain (COG0493; EC 1.4.1.13): DAES_RS06720 (WP_013514278.1, 701 aa), DAES_RS09860 (WP_013514875.1, 775 aa)
Not found in this genome: GdhA (COG0334)

Pathway or system: Glutamine biosynthesis.
